Organism: Brachypodium stacei
Source: PlantRegMap
Method: promoter scan with the factor's binding motif, no further support

Genes with the motif in their promoter (647):
Brast01G010500, Brast01G011800, Brast01G019000, Brast01G019100, Brast01G019200, Brast01G021300, Brast01G021400, Brast01G024400, Brast01G031600, Brast01G031700, Brast01G032800, Brast01G032900, Brast01G042500, Brast01G043800, Brast01G044300, Brast01G050100, Brast01G050200, Brast01G063800, Brast01G092000, Brast01G094900, Brast01G098600, Brast01G121500, Brast01G122500, Brast01G129300, Brast01G129400,
Brast01G130700, Brast01G130900, Brast01G141000, Brast01G162800, Brast01G173300, Brast01G175000, Brast01G183400, Brast01G184900, Brast01G201600, Brast01G206400, Brast01G207100, Brast01G214000, Brast01G217300, Brast01G224800, Brast01G227800, Brast01G234300, Brast01G239500, Brast01G254800, Brast01G255200, Brast01G257200, Brast01G258200, Brast01G260700, Brast01G263600, Brast01G267500, Brast01G267900,
Brast01G268300, Brast01G271100, Brast01G274200, Brast01G275900, Brast01G278100, Brast01G280000, Brast01G281100, Brast01G298400, Brast01G303500, Brast01G305200, Brast01G305900, Brast01G308000, Brast01G309300, Brast01G315600, Brast01G315900, Brast01G319000, Brast01G320400, Brast01G321000, Brast01G325600, Brast01G327400, Brast01G328100, Brast01G329300, Brast01G330200, Brast01G331300, Brast01G332200,
Brast01G337600, Brast01G345900, Brast01G347800, Brast01G348000, Brast01G353700, Brast01G354200, Brast01G355400, Brast01G355700, Brast01G365100, Brast01G365700, Brast01G365800, Brast01G371400, Brast01G384000, Brast01G386200, Brast01G386300, Brast01G386900, Brast01G389000, Brast01G392000, Brast01G393200, Brast01G400800, Brast01G402600, Brast01G402700, Brast02G003000, Brast02G013500, Brast02G014700,
Brast02G029400, Brast02G038000, Brast02G038700, Brast02G054700, Brast02G058900, Brast02G061700, Brast02G067200, Brast02G070100, Brast02G072700, Brast02G086700, Brast02G100300, Brast02G106000, Brast02G145600, Brast02G147600, Brast02G149700, Brast02G149800, Brast02G176500, Brast02G181200, Brast02G185000, Brast02G199200, Brast02G200600, Brast02G208500, Brast02G208900, Brast02G212200, Brast02G217100,
Brast02G222000, Brast02G230800, Brast02G231800, Brast02G241700, Brast02G249900, Brast02G252600, Brast02G254300, Brast02G264100, Brast02G264200, Brast02G269200, Brast02G300700, Brast02G316300, Brast02G321300, Brast02G323800, Brast02G327300, Brast02G339100, Brast02G340500, Brast02G340800, Brast02G344500, Brast02G346600, Brast02G348500, Brast02G349100, Brast02G358000, Brast02G359800, Brast02G359900,
Brast02G373100, Brast02G374800, Brast02G375200, Brast02G375300, Brast02G377300, Brast02G388100, Brast02G389600, Brast03G004700, Brast03G018800, Brast03G019400, Brast03G023500, Brast03G025500, Brast03G035100, Brast03G038800, Brast03G039900, Brast03G043000, Brast03G054600, Brast03G054900, Brast03G058900, Brast03G064200, Brast03G066300, Brast03G066400, Brast03G070900, Brast03G072600, Brast03G081700,
Brast03G083900, Brast03G091700, Brast03G091800, Brast03G091900, Brast03G093100, Brast03G097900, Brast03G108900, Brast03G125300, Brast03G128400, Brast03G144500, Brast03G153300, Brast03G155400, Brast03G160300, Brast03G161400, Brast03G163400, Brast03G164900, Brast03G165800, Brast03G165900, Brast03G167300, Brast03G167800, Brast03G170400, Brast03G173300, Brast03G173700, Brast03G177300, Brast03G186900,
Brast03G187400, Brast03G189100, Brast03G190900, Brast03G191000, Brast03G195600, Brast03G198800, Brast03G199800, Brast03G202200, Brast03G202800, Brast03G204700, Brast03G207600, Brast03G210700, Brast03G217500, Brast03G221400, Brast03G221800, Brast03G225600, Brast03G226500, Brast03G227200, Brast03G233000, Brast03G233100, Brast03G238000, Brast03G244500, Brast03G246700, Brast03G251700, Brast03G252900,
Brast03G257300, Brast03G259700, Brast03G265700, Brast03G272000, Brast03G280400, Brast03G280600, Brast03G282000, Brast03G286800, Brast03G290000, Brast03G292000, Brast03G294300, Brast03G298700, Brast03G300500, Brast03G301300, Brast03G305900, Brast03G312600, Brast03G312700, Brast04G005100, Brast04G006000, Brast04G020000, Brast04G020500, Brast04G024900, Brast04G031200, Brast04G035600, Brast04G035900,
Brast04G036000, Brast04G042100, Brast04G051200, Brast04G053700, Brast04G058000, Brast04G073600, Brast04G073700, Brast04G077000, Brast04G083200, Brast04G085500, Brast04G093700, Brast04G105200, Brast04G113200, Brast04G123900, Brast04G124600, Brast04G128400, Brast04G134800, Brast04G154300, Brast04G160400, Brast04G163300, Brast04G168900, Brast04G169300, Brast04G170200, Brast04G172200, Brast04G178300,
Brast04G188600, Brast04G191900, Brast04G195500, Brast04G197300, Brast04G203800, Brast04G212300, Brast04G215400, Brast04G224600, Brast04G230400, Brast04G234200, Brast04G235600, Brast04G238700, Brast04G240500, Brast04G241800, Brast04G246500, Brast04G249900, Brast04G250800, Brast04G262300, Brast04G264200, Brast04G268700, Brast04G275100, Brast04G281000, Brast04G283100, Brast04G284600, Brast04G295000,
Brast04G306800, Brast04G307900, Brast04G316000, Brast04G323400, Brast04G328900, Brast04G334600, Brast04G337100, Brast05G000800, Brast05G002500, Brast05G008100, Brast05G009000, Brast05G009500, Brast05G011500, Brast05G011800, Brast05G012300, Brast05G017200, Brast05G019000, Brast05G023300, Brast05G045200, Brast05G051400, Brast05G051800, Brast05G054800, Brast05G061600, Brast05G068200, Brast05G083600,
Brast05G083700, Brast05G084200, Brast05G101100, Brast05G101300, Brast05G115800, Brast05G119600, Brast05G120200, Brast05G121200, Brast05G139400, Brast05G147200, Brast05G147900, Brast05G158400, Brast05G159800, Brast05G161600, Brast05G165100, Brast05G166900, Brast05G169500, Brast05G171700, Brast05G180600, Brast05G180700, Brast05G193000, Brast05G194500, Brast05G209700, Brast05G215400, Brast05G215500,
Brast05G223800, Brast05G227700, Brast05G239800, Brast05G241400, Brast05G249700, Brast05G258000, Brast05G262300, Brast05G269500, Brast05G279100, Brast05G291400, Brast05G299600, Brast05G299800, Brast05G299900, Brast06G014300, Brast06G015800, Brast06G018900, Brast06G019700, Brast06G032900, Brast06G039700, Brast06G040400, Brast06G041400, Brast06G041600, Brast06G042200, Brast06G046400, Brast06G046500,
Brast06G053500, Brast06G056200, Brast06G056600, Brast06G063700, Brast06G065800, Brast06G084200, Brast06G086300, Brast06G087100, Brast06G097200, Brast06G104100, Brast06G108600, Brast06G116600, Brast06G118000, Brast06G118200, Brast06G118400, Brast06G120000, Brast06G120100, Brast06G124000, Brast06G124200, Brast06G128900, Brast06G134000, Brast06G134500, Brast06G135700, Brast06G136800, Brast06G140800,
Brast06G141100, Brast06G145000, Brast06G157600, Brast06G163000, Brast06G165200, Brast06G168400, Brast06G174600, Brast06G186800, Brast06G188300, Brast06G189300, Brast06G190100, Brast06G190900, Brast06G193500, Brast06G195600, Brast06G196900, Brast06G202200, Brast06G202500, Brast06G204100, Brast06G211700, Brast06G214700, Brast06G215200, Brast06G215300, Brast06G215400, Brast06G215800, Brast06G218300,
Brast06G218900, Brast06G224100, Brast06G225000, Brast06G234100, Brast06G234200, Brast06G242500, Brast06G245800, Brast07G003600, Brast07G003700, Brast07G004600, Brast07G004700, Brast07G007000, Brast07G008000, Brast07G021700, Brast07G027300, Brast07G027800, Brast07G032800, Brast07G037900, Brast07G038100, Brast07G044600, Brast07G045600, Brast07G056700, Brast07G059100, Brast07G065300, Brast07G066700,
Brast07G073000, Brast07G075800, Brast07G076000, Brast07G076100, Brast07G090400, Brast07G098500, Brast07G101500, Brast07G102900, Brast07G106300, Brast07G108600, Brast07G111000, Brast07G128800, Brast07G129000, Brast07G129600, Brast07G134700, Brast07G135500, Brast07G138400, Brast07G138500, Brast07G140100, Brast07G144700, Brast07G146100, Brast07G152200, Brast07G152900, Brast07G169700, Brast07G171400,
Brast07G171500, Brast07G179100, Brast07G179200, Brast07G192400, Brast07G193100, Brast07G197600, Brast07G200800, Brast07G204900, Brast07G206600, Brast07G206700, Brast07G209500, Brast07G223400, Brast07G233700, Brast07G234900, Brast07G244300, Brast07G244400, Brast07G246600, Brast08G001200, Brast08G001900, Brast08G014100, Brast08G014700, Brast08G027100, Brast08G037200, Brast08G049800, Brast08G053400,
Brast08G053900, Brast08G064700, Brast08G066600, Brast08G068000, Brast08G075100, Brast08G079900, Brast08G086800, Brast08G087100, Brast08G094800, Brast08G121600, Brast08G121800, Brast08G122800, Brast08G139100, Brast08G142200, Brast08G143800, Brast08G143900, Brast08G147100, Brast08G150500, Brast08G152400, Brast08G158300, Brast08G158800, Brast08G162700, Brast08G162800, Brast08G163800, Brast08G169300,
Brast08G172600, Brast08G180400, Brast08G187700, Brast08G201700, Brast08G207200, Brast08G208000, Brast08G211500, Brast08G211600, Brast08G216700, Brast08G217500, Brast08G218300, Brast08G219000, Brast08G224500, Brast08G225100, Brast08G228400, Brast08G229800, Brast08G231100, Brast08G234600, Brast08G238700, Brast08G240500, Brast08G244100, Brast08G246400, Brast09G007100, Brast09G010700, Brast09G013600,
Brast09G025600, Brast09G037300, Brast09G044100, Brast09G053000, Brast09G053400, Brast09G055000, Brast09G063900, Brast09G075700, Brast09G081200, Brast09G083600, Brast09G084400, Brast09G084800, Brast09G108900, Brast09G122700, Brast09G123200, Brast09G129900, Brast09G139800, Brast09G141600, Brast09G153500, Brast09G158700, Brast09G182900, Brast09G188700, Brast09G189300, Brast09G198300, Brast09G199800,
Brast09G204800, Brast09G207400, Brast09G208700, Brast09G210400, Brast09G212200, Brast09G213500, Brast09G219300, Brast09G229300, Brast09G233100, Brast09G236300, Brast09G244900, Brast09G248500, Brast09G251400, Brast09G257500, Brast09G260800, Brast09G267100, Brast09G271600, Brast10G003500, Brast10G003900, Brast10G004400, Brast10G007100, Brast10G008200, Brast10G009100, Brast10G011800, Brast10G012800,
Brast10G013800, Brast10G013900, Brast10G015600, Brast10G016300, Brast10G019000, Brast10G020500, Brast10G028900, Brast10G029200, Brast10G041400, Brast10G054400, Brast10G056400, Brast10G059300, Brast10G060400, Brast10G063400, Brast10G063800, Brast10G065300, Brast10G065400, Brast10G066100, Brast10G078200, Brast10G078500, Brast10G085400, Brast10G091100, Brast10G092100, Brast10G096200, Brast10G096600,
Brast10G097300, Brast10G111900, Brast10G112500, Brast10G116500, Brast10G125900, Brast10G136200, Brast10G136600, Brast10G137500, Brast10G161100, Brast10G162800, Brast10G164300, Brast10G164400, Brast10G168700, Brast10G171600, Brast10G175300, Brast10G181200, Brast10G181800, Brast10G188500, Brast10G189300, Brast10G195800, Brast10G196100, Brast10G198100

Regulon: Brast05G235700 targets
